L-fucose degradation in Alkalispirochaeta alkalica

Class: Carbohydrate degradation. Proteins placed by automatic annotation (unreviewed entries).

Sub-pathway: L-lactaldehyde and glycerone phosphate from L-fucose
Step 1 of 3: L-fucose isomerase (EC 5.3.1.25). Genes: fucI (AU468_00580, A0A2S4K1R1)
  L-fucose = L-fuculose [RHEA:17233]
